MapMan bin: Vesicle trafficking > Golgi-ER retrograde trafficking > Coat protein I (COPI) coatomer machinery > coat protein complex
Species: Oryza sativa Kitaake
Database: MapMan bin assignment (PLAZA 5.0)
Identifier: 22.2.1.1
Parent bin: Vesicle trafficking > Golgi-ER retrograde trafficking > Coat protein I (COPI) coatomer machinery
Child terms with annotated genes: Vesicle trafficking > Golgi-ER retrograde trafficking > Coat protein I (COPI) coatomer machinery > coat protein complex > subunit alpha (3); Vesicle trafficking > Golgi-ER retrograde trafficking > Coat protein I (COPI) coatomer machinery > coat protein complex > subunit beta2 (3); Vesicle trafficking > Golgi-ER retrograde trafficking > Coat protein I (COPI) coatomer machinery > coat protein complex > subunit epsilon (2); Vesicle trafficking > Golgi-ER retrograde trafficking > Coat protein I (COPI) coatomer machinery > coat protein complex > cargo adaptor F-subcomplex (11)

Vesicle trafficking > Golgi-ER retrograde trafficking > Coat protein I (COPI) coatomer machinery > coat protein complex > subunit alpha (3):
- OsKitaake03g311700
- OsKitaake03g311800
- OsKitaake09g011200

Vesicle trafficking > Golgi-ER retrograde trafficking > Coat protein I (COPI) coatomer machinery > coat protein complex > subunit beta2 (3):
OsKitaake02g084200, OsKitaake02g084300, OsKitaake06g030700

Vesicle trafficking > Golgi-ER retrograde trafficking > Coat protein I (COPI) coatomer machinery > coat protein complex > subunit epsilon (2):
OsKitaake04g258200 OsKitaake04g283900

Vesicle trafficking > Golgi-ER retrograde trafficking > Coat protein I (COPI) coatomer machinery > coat protein complex > cargo adaptor F-subcomplex (11):
OsKitaake02g143000, OsKitaake03g097200, OsKitaake01g389600, OsKitaake05g109200, OsKitaake01g128400, OsKitaake01g393300, OsKitaake05g109300, OsKitaake05g187900, OsKitaake08g132600, OsKitaake11g050800, OsKitaake07g064900
